Methionine biosynthesis in Parazoarcus communis TSPY31

Genome GCF_003111645.1 (Betaproteobacteria); 7 of 10 orthologous groups present.

- ThrA, Homoserine dehydrogenase (COG0460; EC 1.1.1.3): CEW83_RS05905 (WP_108948512.1, 435 aa)
- MetC, Cystathionine gamma-synthase (COG0626; EC 2.5.1.48): CEW83_RS00475 (WP_108947588.1, 393 aa), CEW83_RS01830 (WP_108947826.1, 392 aa)
- MET2, Homoserine O-acetyltransferase (COG2021; EC 2.3.1.31): CEW83_RS13940 (WP_108949886.1, 375 aa)
- MET17, O-acetylhomoserine sulfhydrylase (COG2873; EC 2.5.1.49): CEW83_RS05855 (WP_108948502.1, 423 aa), CEW83_RS06125 (WP_108948553.1, 434 aa)
- MetH1, Methionine synthase I (cobalamin-dependent), methyltransferase domain (COG0646; EC 2.1.1.13): CEW83_RS17340 (WP_108950461.1, 1228 aa)
- MetH2, Methionine synthase I, cobalamin-binding domain (COG1410; EC 2.1.1.13): CEW83_RS17340 (WP_108950461.1, 1228 aa)
- MetK, S-adenosylmethionine synthetase (COG0192; EC 2.5.1.6): CEW83_RS19750 (WP_108950879.1, 388 aa)
Not found in this genome: MetA (COG1897), MetE (COG0620), MetK2 (COG1812)
